Pathway: Phenylalanine, tyrosine and tryptophan biosynthesis - Amycolatopsis bartoniae
KEGG pathway abar00400
Organism: Amycolatopsis bartoniae (Prokaryotes > Bacteria > Actinomycetota > Amycolatopsis)
Projected from a reference pathway through KEGG orthologs, so not all of it need apply to this organism.
Class: Metabolism > Amino acid metabolism

Shikimate pathway, phosphoenolpyruvate + erythrose-4P => chorismate (module M00022, partly present)
(1) Phosphoenolpyruvate + D-Erythrose 4-phosphate => 2-Dehydro-3-deoxy-D-arabino-heptonate 7-phosphate. Phosphoenolpyruvate + D-Erythrose 4-phosphate + H2O <=> 2-Dehydro-3-deoxy-D-arabino-heptonate 7-phosphate + Orthophosphate (R01826, EC 2.5.1.54). Catalysed by 3-deoxy-7-phosphoheptulonate synthase: aba34 (AMYBAR_003250), AMYBAR_005621, AMYBAR_005786.
(2) 2-Dehydro-3-deoxy-D-arabino-heptonate 7-phosphate => 3-Dehydroquinate. 2-Dehydro-3-deoxy-D-arabino-heptonate 7-phosphate <=> 3-Dehydroquinate + Orthophosphate (R03083, EC 4.2.3.4). Catalysed by 3-dehydroquinate synthase: aroB (AMYBAR_004295).
(3) 3-Dehydroquinate <=> 3-Dehydroshikimate. 3-Dehydroquinate <=> 3-Dehydroshikimate + H2O (R03084, EC 4.2.1.10). Catalysed by 3-dehydroquinate dehydratase II: AMYBAR_002461, aroQ (AMYBAR_004294), AMYBAR_004738.
(4) 3-Dehydroshikimate <=> Shikimate. Reaction R02413. No gene is listed for this step.
(5) Shikimate => Shikimate 3-phosphate. ATP + Shikimate <=> ADP + Shikimate 3-phosphate (R02412, EC 2.7.1.71). Catalysed by shikimate kinase: AMYBAR_004296.
(6) Shikimate 3-phosphate <=> 5-O-(1-Carboxyvinyl)-3-phosphoshikimate. Phosphoenolpyruvate + Shikimate 3-phosphate <=> Orthophosphate + 5-O-(1-Carboxyvinyl)-3-phosphoshikimate (R03460, EC 2.5.1.19). Catalysed by 3-phosphoshikimate 1-carboxyvinyltransferase: aroA (AMYBAR_002269).
(7) 5-O-(1-Carboxyvinyl)-3-phosphoshikimate => Chorismate. 5-O-(1-Carboxyvinyl)-3-phosphoshikimate <=> Chorismate + Orthophosphate (R01714, EC 4.2.3.5). Catalysed by chorismate synthase: aroC (AMYBAR_004297).

Tryptophan biosynthesis, chorismate => tryptophan (module M00023, partly present)
(1) Chorismate => Anthranilate. Chorismate + Ammonia <=> Anthranilate + Pyruvate + H2O (R00985, EC 4.1.3.27). Catalysed by anthranilate synthase component I: AMYBAR_005804. Alternatively: Chorismate + L-Glutamine <=> Anthranilate + Pyruvate + L-Glutamate (R00986, EC 4.1.3.27). Catalysed by anthranilate synthase component I: AMYBAR_005804.
(2) Anthranilate <=> N-(5-Phospho-D-ribosyl)anthranilate. N-(5-Phospho-D-ribosyl)anthranilate + Diphosphate <=> Anthranilate + 5-Phospho-alpha-D-ribose 1-diphosphate (R01073, EC 2.4.2.18). Catalysed by anthranilate phosphoribosyltransferase: trpD (AMYBAR_005858).
(3) N-(5-Phospho-D-ribosyl)anthranilate <=> 1-(2-Carboxyphenylamino)-1-deoxy-D-ribulose 5-phosphate (R03509, EC 5.3.1.24). Catalysed by phosphoribosyl isomerase A: priA (AMYBAR_005812).
(4) 1-(2-Carboxyphenylamino)-1-deoxy-D-ribulose 5-phosphate <=> Indoleglycerol phosphate. 1-(2-Carboxyphenylamino)-1-deoxy-D-ribulose 5-phosphate <=> Indoleglycerol phosphate + CO2 + H2O (R03508, EC 4.1.1.48). Catalysed by indole-3-glycerol phosphate synthase: trpC (AMYBAR_005802).
(5) Indoleglycerol phosphate <=> L-Tryptophan. L-Serine + Indoleglycerol phosphate <=> L-Tryptophan + D-Glyceraldehyde 3-phosphate + H2O (R02722, EC 4.2.1.20). Catalysed by tryptophan synthase alpha chain: trpA (AMYBAR_005800); tryptophan synthase beta chain: trpB (AMYBAR_005801).

Phenylalanine biosynthesis, chorismate => phenylpyruvate => phenylalanine (module M00024, partly present)
(1) Chorismate <=> Prephenate (R01715, EC 5.4.99.5). Catalysed by chorismate mutase: AMYBAR_000721, AMYBAR_003323; chorismate mutase: aba5 (AMYBAR_003217).
(2) Prephenate => Phenylpyruvate. Prephenate <=> Phenylpyruvate + H2O + CO2 (R01373, EC 4.2.1.51). Catalysed by prephenate dehydratase: pheA (AMYBAR_000152), pheA (AMYBAR_003938).
(3) Phenylpyruvate <=> L-Phenylalanine. L-Phenylalanine + 2-Oxoglutarate <=> Phenylpyruvate + L-Glutamate (R00694, EC 2.6.1.1, 2.6.1.9). Catalysed by aspartate aminotransferase: AMYBAR_000587; histidinol-phosphate aminotransferase: hisC (AMYBAR_000234), AMYBAR_005823, cobC (AMYBAR_006076), hisC (AMYBAR_006639).

Tyrosine biosynthesis, chorismate => HPP => tyrosine (module M00025, partly present)
(1) Chorismate <=> Prephenate. Reaction R01715 (AMYBAR_000721, AMYBAR_003323, aba5), as in step 1 of module M00024.
(2) Prephenate <=> 3-(4-Hydroxyphenyl)pyruvate. Prephenate + NAD+ <=> 3-(4-Hydroxyphenyl)pyruvate + CO2 + NADH + H+ (R01728, EC 1.3.1.12). Catalysed by prephenate dehydrogenase: AMYBAR_000293, aba6 (AMYBAR_003218).
(3) 3-(4-Hydroxyphenyl)pyruvate <=> L-Tyrosine. L-Tyrosine + 2-Oxoglutarate <=> 3-(4-Hydroxyphenyl)pyruvate + L-Glutamate (R00734, EC 2.6.1.1, 2.6.1.9). Catalysed by aspartate aminotransferase: AMYBAR_000587; histidinol-phosphate aminotransferase: hisC, AMYBAR_005823, cobC.

Further reactions
  L-Arogenate => L-Phenylalanine. L-Arogenate <=> L-Phenylalanine + H2O + CO2 (R00691, EC 4.2.1.51). Catalysed by prephenate dehydratase: pheA.
  3-Dehydroshikimate => 3,4-Dihydroxybenzoate. 3-Dehydroshikimate <=> 3,4-Dihydroxybenzoate + H2O (R01627, EC 4.2.1.118). Catalysed by 3-dehydroshikimate dehydratase: AMYBAR_006233.
  Shikimate <=> 3-Dehydroshikimate. Shikimate + NAD+ <=> 3-Dehydroshikimate + NADH + H+ (R06847, EC 1.1.1.24). Catalysed by quinate/shikimate dehydrogenase (NAD+): AMYBAR_004848.
  Indoleglycerol phosphate <=> Indole. Indoleglycerol phosphate <=> Indole + D-Glyceraldehyde 3-phosphate (R02340, EC 4.2.1.20). Catalysed by tryptophan synthase alpha chain: trpA; tryptophan synthase beta chain: trpB.
  Indole => L-Tryptophan. L-Serine + Indole <=> L-Tryptophan + H2O (R00674, EC 4.2.1.20). Catalysed by tryptophan synthase alpha chain: trpA; tryptophan synthase beta chain: trpB.
  Quinate <=> 3-Dehydroquinate. Quinate + NAD+ <=> 3-Dehydroquinate + NADH + H+ (R01872, EC 1.1.1.24). Catalysed by quinate/shikimate dehydrogenase (NAD+): AMYBAR_004848.
